Aminoacyl-tRNA synthetases in Mycoplasma mycoides sub capri GM12

Genome GCF_000023685.1 (Mycoplasmota); 22 of 26 orthologous groups present.

- AlaS, Alanyl-tRNA synthetase (COG0013; EC 6.1.1.7): MMCAP2_RS00825 (WP_020862547.1, 896 aa)
- AsnS, Aspartyl/asparaginyl-tRNA synthetase (COG0017; EC 6.1.1.22): MMCAP2_RS00400 (WP_013729224.1, 454 aa)
- ArgS, Arginyl-tRNA synthetase (COG0018; EC 6.1.1.19): MMCAP2_RS02655 (WP_020862822.1, 554 aa)
- AspS, Aspartyl-tRNA synthetase (COG0173; EC 6.1.1.12): MMCAP2_RS01425 (WP_020862635.1, 574 aa)
- CysS, Cysteinyl-tRNA synthetase (COG0215; EC 6.1.1.16): MMCAP2_RS04140 (WP_020863020.1, 441 aa)
- GatA, Asp-tRNAAsn/Glu-tRNAGln amidotransferase A subunit or related amidase (COG0154; EC 6.3.5.7): MMCAP2_RS03405 (WP_020862913.1, 485 aa)
- GatB, Asp-tRNAAsn/Glu-tRNAGln amidotransferase B subunit (COG0064): MMCAP2_RS03400 (WP_020862912.1, 479 aa)
- GatC, Asp-tRNAAsn/Glu-tRNAGln amidotransferase C subunit (COG0721): MMCAP2_RS03410 (WP_013447982.1, 98 aa)
- GRS1, Glycyl-tRNA synthetase (COG0423; EC 6.1.1.14): MMCAP2_RS02010 (WP_020862727.1, 456 aa)
- HisS, Histidyl-tRNA synthetase (COG0124; EC 6.1.1.21): MMCAP2_RS01430 (WP_020862636.1, 414 aa)
- IleS, Isoleucyl-tRNA synthetase (COG0060; EC 6.1.1.5): MMCAP2_RS02575 (WP_020863092.1, 915 aa)
- LeuS, Leucyl-tRNA synthetase (COG0495; EC 6.1.1.4): MMCAP2_RS03135 (WP_020862893.1, 804 aa)
- LysU, Lysyl-tRNA synthetase (class II) (COG1190; EC 6.1.1.6): MMCAP2_RS00340 (WP_020862469.1, 500 aa)
- MetG, Methionyl-tRNA synthetase (COG0143; EC 6.1.1.10): MMCAP2_RS00060 (WP_020862426.1, 509 aa)
- PheS, Phenylalanyl-tRNA synthetase alpha subunit (COG0016; EC 6.1.1.20): MMCAP2_RS02625 (WP_020862819.1, 350 aa)
- PheT, Phenylalanyl-tRNA synthetase beta subunit (COG0072; EC 6.1.1.20): MMCAP2_RS02620 (WP_020862818.1, 794 aa)
- ProS, Prolyl-tRNA synthetase (COG0442; EC 6.1.1.15): MMCAP2_RS01400 (WP_020862631.1, 474 aa)
- SerS, Seryl-tRNA synthetase (COG0172; EC 6.1.1.11): MMCAP2_RS00325 (WP_020862466.1, 422 aa)
- TrpS, Tryptophanyl-tRNA synthetase (COG0180; EC 6.1.1.2): MMCAP2_RS01530 (WP_020862651.1, 336 aa)
- TyrS, Tyrosyl-tRNA synthetase (COG0162; EC 6.1.1.1): MMCAP2_RS03030 (WP_020862882.1, 414 aa)
- ThrS, Threonyl-tRNA synthetase (COG0441; EC 6.1.1.3): MMCAP2_RS01115 (WP_020862589.1, 639 aa)
- ValS, Valyl-tRNA synthetase (COG0525; EC 6.1.1.9): MMCAP2_RS01305 (WP_020862617.1, 872 aa)
Not found in this genome: GlyS (COG0751), GlyQ (COG0752), LysS (COG1384), SepRS (COG2024)
